L-tryptophan biosynthesis in Clostridium luticellarii

Class: Amino-acid biosynthesis. Proteins placed by automatic annotation (unreviewed entries).

Sub-pathway: L-tryptophan from chorismate
Step 1 of 5: anthranilate synthase (EC 4.1.3.27). Genes: trpE (CLLU_28310, A0A2T0BF38)
  chorismate + L-glutamine = anthranilate + pyruvate + L-glutamate + H(+) [RHEA:21732]
Step 2 of 5: anthranilate phosphoribosyltransferase (EC 2.4.2.18). Genes: trpD (CLLU_28330, A0A2T0BF02)
  N-(5-phospho-beta-D-ribosyl)anthranilate + diphosphate = 5-phospho-alpha-D-ribose 1-diphosphate + anthranilate [RHEA:11768]
Step 3 of 5: phosphoribosylanthranilate isomerase (EC 5.3.1.24). Genes: trpF (CLLU_28350, A0A2T0BF82)
  N-(5-phospho-beta-D-ribosyl)anthranilate = 1-(2-carboxyphenylamino)-1-deoxy-D-ribulose 5-phosphate [RHEA:21540]
Step 4 of 5: indole-3-glycerol-phosphate synthase (EC 4.1.1.48). Genes: trpC (CLLU_28340, A0A2T0BF81)
  1-(2-carboxyphenylamino)-1-deoxy-D-ribulose 5-phosphate + H(+) = (1S,2R)-1-C-(indol-3-yl)glycerol 3-phosphate + CO2 + H2O [RHEA:23476]
Step 5 of 5: tryptophan synthase (EC 4.2.1.20). Genes: trpA (CLLU_28370, A0A2T0BF14), trpB (CLLU_28360, A0A2T0BF31)
  (1S,2R)-1-C-(indol-3-yl)glycerol 3-phosphate + L-serine = D-glyceraldehyde 3-phosphate + L-tryptophan + H2O [RHEA:10532]
